Central Metabolism in Bordetella bronchiseptica 253
Subsystem of EMBL GEMs Bordetella bronchiseptica 253, a genome-scale metabolic model of Bordetella bronchiseptica 253. It holds 3 reactions and 5 genes.
The model file names no subsystems; reactions are grouped by the subsystem or pathway that their identifiers have in BiGG, VMH, KEGG or MetaCyc, so a group may be only a fragment of its pathway.

reaction | equation | compartment | EC | gene rule | PMID
Glycerol-3-phosphate dehydrogenase (FAD) | Flavin adenine dinucleotide oxidized + Glycerol 3-phosphate -> Dihydroxyacetone phosphate + Flavin adenine dinucleotide reduced | cytosol | 1.1.99.5 | YP_006966943.1 | -
Inositol 2-dehydrogenase | Myo-Inositol + Nicotinamide adenine dinucleotide -> H+ + Nicotinamide adenine dinucleotide - reduced + 2-Inosose | cytosol | 1.1.1.18 | YP_006969299.1 | -
3-oxoacid CoA-transferase (Succinyl-CoA: acetoacetate) | Acetoacetate + Succinyl-CoA -> Acetoacetyl-CoA + Succinate | cytosol | 2.8.3.5 | YP_006970728.1 or YP_006970729.1 or (YP_006969101.1 and YP_006970728.1) or (YP_006970728.1 and YP_006970729.1) | -

Genes: YP_006966943.1, YP_006969299.1, YP_006970728.1, YP_006970729.1, YP_006969101.1